Organism: Paracoccus shanxieyensis. Proteins placed by automatic annotation (unreviewed entries).

Member: glycine hydroxymethyltransferase (EC 2.1.2.1); D-alanine 2-hydroxymethyltransferase (EC 2.1.2.7). Genes: glyA (GL284_09185, A0A6L6IVB6)
  (6R)-5,10-methylene-5,6,7,8-tetrahydrofolate + glycine + H2O = (6S)-5,6,7,8-tetrahydrofolate + L-serine [RHEA:15481]
  (6R)-5,10-methylene-5,6,7,8-tetrahydrofolate + D-alanine + H2O = 2-methylserine + (6S)-5,6,7,8-tetrahydrofolate [RHEA:10064]
Member: methylenetetrahydrofolate reductase (NADH) (EC 1.5.1.54); methylenetetrahydrofolate reductase [NAD(P)H] (EC 1.5.1.20). Genes: metF (GL284_00985, A0A6L6ISJ8)
  (6S)-5-methyl-5,6,7,8-tetrahydrofolate + NAD(+) = (6R)-5,10-methylene-5,6,7,8-tetrahydrofolate + NADH + H(+) [RHEA:19821]
Member: formate--tetrahydrofolate ligase (EC 6.3.4.3). Genes: fhs (GL284_05035, A0A6L6IWI8)
  (6S)-5,6,7,8-tetrahydrofolate + formate + ATP = (6R)-10-formyltetrahydrofolate + ADP + phosphate [RHEA:20221]
Member: methenyltetrahydrofolate cyclohydrolase (EC 3.5.4.9); methylenetetrahydrofolate dehydrogenase (NADP(+)) (EC 1.5.1.5). Genes: folD (GL284_14450, A0A6L6J2I3)
  (6R)-5,10-methenyltetrahydrofolate + H2O = (6R)-10-formyltetrahydrofolate + H(+) [RHEA:23700]
  (6R)-5,10-methylene-5,6,7,8-tetrahydrofolate + NADP(+) = (6R)-5,10-methenyltetrahydrofolate + NADPH [RHEA:22812]

Pathway: tetrahydrofolate interconversion (one-carbon metabolism) in Paracoccus shanxieyensis.
